Organism: Rattus norvegicus (translated from human by orthology)
Modification: phosphorylation
Evidence: text mining, prediction, high-throughput screens or automatic expansion of pathway diagrams; not curated as such by hand; the effect may be indirect

Proteins and sites reported downstream:
- Mapk1: Thr183 [Reactome]; Tyr185 [Reactome]
- Mapk3: Thr203 [Reactome]; Tyr205 [Reactome]
- Stat3: Tyr705 [REACH; PMID 29047406]

Upstream protein: A6JGP0